Organism: Trifolium pratense
Source: MapMan bin assignment (PLAZA 5.0)

Genes assigned to this bin (1):
- TPR.G5557

MapMan bin: RNA biosynthesis > RNA polymerase II-dependent transcription > transcription co-activation > MEDIATOR complex > head module > component MED8
Identifier: 15.3.4.4.1.2
Parent bin: RNA biosynthesis > RNA polymerase II-dependent transcription > transcription co-activation > MEDIATOR complex > head module
